A KEGG organism pathway
Organism: Sulfurimonas autotrophica (Prokaryotes > Bacteria > Campylobacterota > Sulfurimonas)
Derived from the reference map by orthology, which does not show that the pathway is active here.

Interactions and regulation (reference wiring, genes placed by orthology):
* Key: -> activation, -| inhibition, => induced expression, =| repressed expression, --- binding, -+- dissociation, ..> indirect effect, -/- lost interaction, ... state change.
* beta-Lactam antibiotics -| Saut_1880 [mrcA]; Saut_1142 [mrdA]; Saut_0328 [ftsI]; the complex of Saut_1320 [acrA] + Saut_1321 [tolC]/Saut_1328 [tolC]

Genes:
* Saut_2018: glycoside hydrolase family 3 domain protein [K01207; EC 3.2.1.52]
* Saut_1320: efflux system, membrane fusion protein [K03585]
* Saut_1321: outer membrane efflux protein [K12340]
* Saut_1328: outer membrane efflux protein [K12340]
* Saut_1880: penicillin-binding protein, 1A family [K05366; EC 2.4.99.28, 3.4.16.4]
* Saut_1142: peptidoglycan glycosyltransferase [K05515; EC 3.4.16.4]
* Saut_0328: Peptidoglycan glycosyltransferase [K03587; EC 3.4.16.4]

This pathway is beta-Lactam resistance - Sulfurimonas autotrophica.
KEGG pathway sua01501
Class: Human Diseases > Drug resistance: antimicrobial
